UDP-alpha-D-glucuronate biosynthesis in Paenibacillus prosopidis

Class: Nucleotide-sugar biosynthesis. Proteins placed by automatic annotation (unreviewed entries).

Sub-pathway: UDP-alpha-D-glucuronate from UDP-alpha-D-glucose
Step 1 of 1: UDP-glucose 6-dehydrogenase (EC 1.1.1.22). Genes: DFP97_113163 (A0A368VPN4), DFP97_10788 (A0A368W0L7), DFP97_103278 (A0A368W524), DFP97_10546 (A0A368W540)
  UDP-alpha-D-glucose + 2 NAD(+) + H2O = UDP-alpha-D-glucuronate + 2 NADH + 3 H(+) [RHEA:23596]
